Redox homeostasis > glutathione-based redox regulation > glutathione S-transferase activities > class lambda glutathione S-transferase
Pisum sativum, MapMan bin assignment (PLAZA 5.0)

Identifier: 10.3.3.5
Parent bin: Redox homeostasis > glutathione-based redox regulation > glutathione S-transferase activities

Genes assigned to this bin (4):
Psat3g048320, Psat6g125040, Psat6g125080, Psat6g240120
